Regulon: Solyc06g074170.2 targets
Species: Solanum lycopersicum
Database: PlantRegMap
Method: promoter motif matches that lie in conserved elements or pass the FunTFBS conservation filter

Targets with a functional binding site (FunTFBS) (14):
Solyc01g060140.2, Solyc02g020930.1, Solyc02g076700.1, Solyc02g090920.2, Solyc03g025860.2, Solyc03g081330.1, Solyc04g054970.1, Solyc05g017790.1, Solyc06g073980.2, Solyc07g062540.2, Solyc07g063240.2, Solyc09g065550.2, Solyc11g007200.1, Solyc12g089000.1

Targets with a motif in a conserved element (196):
Dem2, GAI, HWS, JMJ6, nad9, rbcS1, RPT4a, Solyc00g013150.1, Solyc00g019970.2, Solyc00g023710.1, Solyc00g090430.2, Solyc00g094520.1, Solyc00g249910.1, Solyc01g005900.2, Solyc01g007260.2, Solyc01g007700.2, Solyc01g007720.2, Solyc01g009270.1, Solyc01g058060.1, Solyc01g058100.2, Solyc01g059910.2, Solyc01g080400.2, Solyc01g086670.2, Solyc01g086740.2, Solyc01g086980.2,
Solyc01g087130.2, Solyc01g087920.1, Solyc01g088690.2, Solyc01g095350.1, Solyc01g096940.2, Solyc01g101120.2, Solyc01g102500.2, Solyc01g103580.2, Solyc01g107010.2, Solyc01g109130.2, Solyc01g111460.2, Solyc02g011890.1, Solyc02g011900.1, Solyc02g011920.1, Solyc02g024010.1, Solyc02g032260.1, Solyc02g032990.1, Solyc02g062050.1, Solyc02g067850.2, Solyc02g071880.2, Solyc02g077610.2, Solyc02g078660.2, Solyc02g079860.1, Solyc02g080600.1, Solyc02g084110.1,
Solyc02g084540.2, Solyc02g089650.2, Solyc02g089850.2, Solyc02g092090.1, Solyc02g093420.2, Solyc02g093620.1, Solyc03g005760.1, Solyc03g006400.2, Solyc03g007590.2, Solyc03g043900.1, Solyc03g078520.2, Solyc03g095680.1, Solyc03g096220.2, Solyc03g097020.2, Solyc03g110890.1, Solyc03g113260.1, Solyc03g114850.2, Solyc03g116120.1, Solyc03g116160.1, Solyc03g124010.2, Solyc04g009630.2, Solyc04g015740.2, Solyc04g025710.1, Solyc04g039800.1, Solyc04g050710.1,
Solyc04g074290.2, Solyc04g077810.1, Solyc04g080870.1, Solyc04g082990.2, Solyc05g005150.1, Solyc05g006150.1, Solyc05g008940.2, Solyc05g010090.1, Solyc05g013820.2, Solyc05g014440.1, Solyc05g014740.1, Solyc05g049960.2, Solyc05g050780.2, Solyc06g005280.1, Solyc06g005450.1, Solyc06g008560.1, Solyc06g011480.1, Solyc06g035600.2, Solyc06g043020.1, Solyc06g053450.2, Solyc06g053920.2, Solyc06g065690.2, Solyc06g066500.1, Solyc06g068210.1, Solyc06g068880.2,
Solyc06g072890.1, Solyc06g074600.1, Solyc06g076030.2, Solyc06g083620.2, Solyc06g083710.1, Solyc07g005610.2, Solyc07g008400.1, Solyc07g021240.1, Solyc07g021460.1, Solyc07g048120.2, Solyc07g054220.1, Solyc07g054420.2, Solyc07g055950.2, Solyc07g056150.2, Solyc07g061810.1, Solyc07g063100.2, Solyc07g065160.2, Solyc07g065610.1, Solyc07g066300.2, Solyc07g066320.2, Solyc08g014590.1, Solyc08g028860.1, Solyc08g028920.1, Solyc08g044410.1, Solyc08g067450.1,
Solyc08g067830.2, Solyc08g068000.1, Solyc08g068420.2, Solyc08g069170.1, Solyc08g076420.2, Solyc08g078660.2, Solyc08g079440.1, Solyc08g081330.2, Solyc08g081850.1, Solyc09g005710.1, Solyc09g005720.2, Solyc09g007080.2, Solyc09g009200.1, Solyc09g011120.1, Solyc09g031850.1, Solyc09g050060.1, Solyc09g055120.1, Solyc09g057850.1, Solyc09g061940.1, Solyc09g064840.2, Solyc09g072800.2, Solyc09g074940.1, Solyc09g090370.2, Solyc09g090650.2, Solyc10g005410.2,
Solyc10g007510.1, Solyc10g009080.2, Solyc10g047300.1, Solyc10g054280.1, Solyc10g054450.1, Solyc10g055530.1, Solyc10g079280.1, Solyc10g079520.1, Solyc10g079830.1, Solyc10g080560.1, Solyc10g081060.1, Solyc10g081390.1, Solyc10g081410.1, Solyc10g081440.1, Solyc10g081870.1, Solyc10g081930.1, Solyc10g083420.1, Solyc10g084380.1, Solyc10g085180.1, Solyc11g012460.1, Solyc11g012950.1, Solyc11g021130.1, Solyc11g021160.1, Solyc11g030770.1, Solyc11g039810.1,
Solyc11g056360.1, Solyc11g065380.1, Solyc11g066050.1, Solyc11g066770.1, Solyc11g068980.1, Solyc11g069840.1, Solyc11g071360.1, Solyc12g009430.1, Solyc12g009800.1, Solyc12g038020.1, Solyc12g038950.1, Solyc12g040250.1, Solyc12g042120.1, Solyc12g043100.1, Solyc12g044410.1, Solyc12g049120.1, Solyc12g056660.1, Solyc12g062600.1, Solyc12g097060.1, Solyc12g100070.1, THIC
